AMP biosynthesis via salvage pathway in Oxalobacter paraformigenes

Class: Purine metabolism. Proteins placed by automatic annotation (unreviewed entries).

Sub-pathway: AMP from ADP
Step 1 of 1: adenylate kinase (EC 2.7.4.3). Genes: adk (OFAG_02006, C3X6L7)
  AMP + ATP = 2 ADP [RHEA:12973]

Sub-pathway: AMP from adenine
Step 1 of 1: adenine phosphoribosyltransferase (EC 2.4.2.7). Genes: apt (OFAG_01632, C3X5J3)
  AMP + diphosphate = 5-phospho-alpha-D-ribose 1-diphosphate + adenine [RHEA:16609]
